One subsystem of EMBL GEMs Acinetobacter brisouii CIP 110357, a genome-scale metabolic model of Acinetobacter brisouii CIP 110357: 3 reactions and 1 gene.
The model file names no subsystems; reactions are grouped by the subsystem or pathway that their identifiers have in BiGG, VMH, KEGG or MetaCyc, so a group may be only a fragment of its pathway.

1. Dehydrogluconokinase, EC 2.7.1.13
   ATP + 2 H+ + 2-Dehydro-D-gluconate => ADP + 6-Phospho-2-dehydro-D-gluconate  (cytosol)

2. Phosphogluconate 2 dehydrogenase, EC 1.1.1.43
   NADPH + 6-Phospho-2-dehydro-D-gluconate <=> 6-Phospho-D-gluconate + 2 H+ + NADP+  (cytosol)
   Genes: P255_RS08040

3. GADktpp, EC 1.1.99.3
   FAD [cytosol] + D-Gluconate [periplasm] <=> FADH2 [cytosol] + 2-Dehydro-D-gluconate [periplasm]

Subsystem: Glycolysis